# Lipid metabolism > glycerolipid biosynthesis > phosphatidylserine > base-exchange pathway

Organism: Capsicum annuum
Source: MapMan bin assignment (PLAZA 5.0)

Lipid metabolism > glycerolipid biosynthesis > phosphatidylserine > base-exchange pathway > base-exchange-type phosphatidylserine synthase (2):
CAN.G139.1, CAN.G1489.18

Identifier: 5.2.6.1
Parent bin: Lipid metabolism > glycerolipid biosynthesis > phosphatidylserine
Child terms with annotated genes: Lipid metabolism > glycerolipid biosynthesis > phosphatidylserine > base-exchange pathway > base-exchange-type phosphatidylserine synthase (2)
